CTP biosynthesis via de novo pathway in Clostridium paraputrificum

Class: Pyrimidine metabolism. Proteins placed by automatic annotation (unreviewed entries).

Sub-pathway: UDP from UMP (UMPK route)
Step 1 of 1: UMP kinase (EC 2.7.4.22). Genes: pyrH (CP373A1_07125, A0A174CEM4)
  UMP + ATP = UDP + ADP [RHEA:24400]

Sub-pathway: CTP from UDP
Step 2 of 2: CTP synthase (glutamine hydrolyzing) (EC 6.3.4.2). Genes: pyrG (CP373A1_12435, A0A174EHC4)
  UTP + L-glutamine + ATP + H2O = CTP + L-glutamate + ADP + phosphate + 2 H(+) [RHEA:26426]
  UTP + NH4(+) + ATP = CTP + ADP + phosphate + 2 H(+) [RHEA:16597]
  L-glutamine + H2O = L-glutamate + NH4(+) [RHEA:15889]
